One subsystem of AGORA2 Kallipyga massiliensis ph2, a genome-scale metabolic model of Kallipyga massiliensis ph2, version 2.01: 9 reactions and 11 genes.
Reactions are grouped by the subsystem they have in other AGORA2 strains.

1. choline dehydrogenase, EC 1.1.1.-, 1.1.1.1
   Choline + NAD+ -> betaine aldehyde + H+ + NADH  (cytoplasm)
   Genes: g.206992.CDS.600

2. glycine cleavage complex, EC 2.1.2.10
   S-Aminomethyldihydrolipoylprotein + 5,6,7,8-Tetrahydrofolate -> Dihydrolipolprotein + 5,10-Methylenetetrahydrofolate + Ammonium  (cytoplasm)
   Genes: g.206992.CDS.87

3. homoserine dehydrogenase (NADH), EC 1.1.1.3
   L-homoserine + NAD+ <-> L-Aspartate 4-semialdehyde + H+ + NADH  (cytoplasm)
   Genes: g.206992.CDS.1175 or g.206992.CDS.1175

4. homoserine dehydrogenase (NADPH), EC 1.1.1.3
   L-homoserine + NADP+ <-> L-Aspartate 4-semialdehyde + H+ + NADPH  (cytoplasm)
   Genes: g.206992.CDS.1175 or g.206992.CDS.1175

5. 3-Phospho-D-glycerateNAD+ 2-oxidoreductase, EC 1.1.1.95
   3-Phospho-D-glycerate + NAD+ <-> 3-phosphonatooxypyruvate(3-) + H+ + NADH  (cytoplasm)
   Genes: g.206992.CDS.629 or g.206992.CDS.539 or g.206992.CDS.137 or g.206992.CDS.161

6. sarcosine oxidase, EC 1.5.3.1
   H2O + O2 + Sarcosine -> formaldehyde + Glycine + Hydrogen peroxide  (cytoplasm)
   Genes: g.206992.CDS.95 and unknown gene

7. Threonine Aldolase, EC 4.1.2.5
   L-threonine <-> Acetaldehyde + Glycine  (cytoplasm)
   Genes: g.206992.CDS.1404

8. Threonine Synthase, EC 4.2.3.1
   H2O + O-phosphonato-L-homoserine(2-) -> phosphate + L-threonine  (cytoplasm)
   Genes: g.206992.CDS.1138

9. L-Threonine Deaminase, EC 4.3.1.19
   L-threonine -> 2-Oxobutanoate + Ammonium  (cytoplasm)
   Genes: g.206992.CDS.1510

Subsystem: Glycine, serine, alanine, and threonine metabolism